Organism: Lactuca sativa
Source: MapMan bin assignment (PLAZA 5.0)

Genes assigned to this bin (1):
- Lsat_1_v5_gn_9_8160

MapMan bin: RNA biosynthesis > RNA polymerase II-dependent transcription > transcription co-activation > SAGA complex > HAT histone acetyltransferase module > component GCN5/ADA4
Identifier: 15.3.4.3.1.1
Parent bin: RNA biosynthesis > RNA polymerase II-dependent transcription > transcription co-activation > SAGA complex > HAT histone acetyltransferase module
